# Cell cycle organisation > DNA replication > preinitiation > helicase auxiliary factor (CDT1)

Organism: Daucus carota
Source: MapMan bin assignment (PLAZA 5.0)

Genes assigned to this bin (2):
- DCAR_005699
- DCAR_011408

Identifier: 13.2.1.3
Parent bin: Cell cycle organisation > DNA replication > preinitiation
